MapMan bin: Carbohydrate metabolism > nucleotide sugar biosynthesis > GDP-D-mannose biosynthesis
Species: Solanum lycopersicum
Database: MapMan bin assignment (MapMan store resource 539)
Identifier: 3.13.1
Parent bin: Carbohydrate metabolism > nucleotide sugar biosynthesis
Child terms with annotated genes: Carbohydrate metabolism > nucleotide sugar biosynthesis > GDP-D-mannose biosynthesis > GDP-D-mannose pyrophosphorylase (VTC1) (3); Carbohydrate metabolism > nucleotide sugar biosynthesis > GDP-D-mannose biosynthesis > GDP-D-mannose pyrophosphorylase activator (KONJAC) (1); Carbohydrate metabolism > nucleotide sugar biosynthesis > GDP-D-mannose biosynthesis > GDP-D-mannose pyrophosphohydrolase (NUDT9) (1)

Carbohydrate metabolism > nucleotide sugar biosynthesis > GDP-D-mannose biosynthesis > GDP-D-mannose pyrophosphorylase (VTC1) (3):
- LOC101248982 (mannose-1-phosphate guanylyltransferase 1)
- LOC101257102 (mannose-1-phosphate guanylyltransferase 1-like)
- GMP (GDP-mannose pyrophosphorylase)

Carbohydrate metabolism > nucleotide sugar biosynthesis > GDP-D-mannose biosynthesis > GDP-D-mannose pyrophosphorylase activator (KONJAC) (1):
LOC101258640

Carbohydrate metabolism > nucleotide sugar biosynthesis > GDP-D-mannose biosynthesis > GDP-D-mannose pyrophosphohydrolase (NUDT9) (1):
LOC101259608
